2315334.3 (emmamglass/ProbioticsAndWomensHealth): Lipopolysaccharide biosynthesis
Organism: Helicobacter burdigaliensis
19 reactions and 22 genes.
The model file names no subsystems; reactions are grouped by the subsystem or pathway that their identifiers have in BiGG, VMH, KEGG or MetaCyc, so a group may be only a fragment of its pathway.
The model names genes by KEGG entries, such as camr:CAQ16704_0316. These are probably homologs, not this organism's own genes.

1. sedoheptulose 7-phosphate isomerase (rxn13947_c), EC 5.3.1.28
   Sedoheptulose7-phosphate <=> D-Glycero-D-manno-heptose7-phosphate  (cytosol)
   Genes: camr:CAQ16704_0316

2. D-glycero-D-manno-heptose 7-phosphate kinase (rxn13941_c), EC 2.7.1.167
   ATP + D-Glycero-D-manno-heptose7-phosphate <=> D-Glycero-D-manno-heptose1-7-bisphosphate + ADP + H+  (cytosol)
   Genes: had:CDV25_07475

3. D-Glycero-Beta-D-Manno-Heptose 1,7-Bisphosphate 7-Phosphohydrolase (rxn03919_c), EC 3.1.3.82
   H2O + D-Glycero-D-manno-heptose1-7-bisphosphate <=> Phosphate + D-Glycero-D-manno-heptose1-phosphate  (cytosol)
   Genes: had:CDV25_07295

4. D-glycero-D-manno-hepose 1-phosphate adenyltransferase (rxn13940_c), EC 2.7.7.70
   D-Glycero-D-manno-heptose1-phosphate + ATP => ADP-D-glycero-D-manno-heptose + PPi  (cytosol)
   Genes: had:CDV25_07475

5. ADP-D-glycero-D-manno-heptose 6-epimerase (rxn03511_c), EC 5.1.3.20
   ADP-D-glycero-D-manno-heptose <=> ADP-L-glycero-D-manno-heptose  (cytosol)
   Genes: had:CDV25_07480

6. D-glycero-alpha-D-manno-heptose 7-phosphate aldose-ketose-isomerase (rxn16611_c), EC 5.3.1.28
   Sedoheptulose7-phosphate <=> (5R)-5-[(1R)-1-hydroxy-2-(phosphonatooxy)ethyl]-alpha-D-lyxopyranose  (cytosol)
   Genes: camr:CAQ16704_0316

7. 2-Dehydro-3-deoxy-D-octonate-8-phosphate (rxn32365_c), EC 2.5.1.55, 4.1.2.16
   H2O + Phosphoenolpyruvate + D-Arabinose5-phosphate => 3-Deoxy-D-manno-octulosonate8-phosphate + Phosphate  (cytosol)
   Genes: wsu:WS0294

8. 3-Deoxy-Manno-Octulosonate-8-Phosphatase (rxn32076_c), EC 3.1.3.45
   H2O + 3-Deoxy-D-manno-octulosonate8-phosphate => KDO + Phosphate  (cytosol)
   Genes: had:CDV25_09250

9. CTP:3-deoxy-D-manno-octulosonate cytidylyltransferase (rxn02405_c), EC 2.7.7.38
   CTP + KDO => CMP-KDO + PPi + H+  (cytosol)
   Genes: lyj:FKV23_08795 or had:CDV25_05425

10. Cmp-3-Deoxy-D-Manno-Oct-2-Ulosonate:(Kdo)-Lipid Iva 3-Deoxy-D-Manno-Oct-2-Ulosonate Transferase (rxn03439_c), EC 2.4.99.13
   CMP-KDO + KDO-lipid IV(A) <=> kdo2-lipid iva + CMP + H+  (cytosol)
   Genes: hor:Hore_18890 or hhl:Halha_2401 or ssam:E3D00_08840 or had:CDV25_09760

11. LAUROYLACYLTRAN-RXN (rxn20026_c), EC 2.3.1.-, 2.3.1.241
   kdo2-lipid iva + Dodecanoyl-ACP <=> Lauroyl-KDO2-lipid IV(A) + ACP  (cytosol)
   Genes: had:CDV25_09525

12. (R)-3-Hydroxytetradecanoly-[Acyl-Carrier-Protein]:Udp-N-Acetyl-Glucosamine 3-O-(3-Hydroxytetradecanoyl)Transferase (rxn06729_c), EC 2.3.1.129
   UDP-N-acetylglucosamine + H+ + HMA <=> UDP-3-O-(beta-hydroxymyristoyl)-N-acetylglucosamine + ACP  (cytosol)
   Genes: wsu:WS0059

13. LpxC deacetylase (rxn31098_c), EC 3.5.1.108
   UDP-3-O-(beta-hydroxymyristoyl)-N-acetylglucosamine + H2O <=> UDP-3-O-(beta-hydroxymyristoyl)-D-glucosamine + Acetate  (cytosol)
   Genes: bhd:BHYOB78_09730 or had:CDV25_08535

14. (3R)-3-Hydroxymyristoyl-[Acyl-Carrier Protein]:Udp-3-O-[(3R)-3-Hydroxymyristoyl]-Alpha-D-Glucosamine N-Acetyltransferase (rxn06723_c), EC 2.3.1.191
   UDP-2,3-bis(3-hydroxytetradecanoyl)glucosamine + ACP <=> UDP-3-O-(beta-hydroxymyristoyl)-D-glucosamine + HMA  (cytosol)
   Genes: hcl:NCTC13205_00720

15. Cmp-3-Deoxy-D-Manno-Oct-2-Ulosonate:Lipid Iva 3-Deoxy-D-Manno-Oct-2-Ulosonate Transferase (rxn03182_c), EC 2.4.99.12
   Lipid IV(A) + CMP-KDO <=> KDO-lipid IV(A) + CMP + H+  (cytosol)
   Genes: hor:Hore_18890 or hhl:Halha_2401 or ssam:E3D00_08840 or had:CDV25_09760

16. D-Glycero-Alpha-D-Manno-Heptose 1,7-Bisphosphate 7-Phosphohydrolase (rxn16613_c), EC 3.1.3.83
   (5R)-5-[(1R)-1-hydroxy-2-(phosphonatooxy)ethyl]-1-O-phosphonato-alpha-D-lyxopyranose + H2O <=> 1-O-phosphonato-D-glycero-alpha-D-manno-heptopyranose + Phosphate  (cytosol)
   Genes: had:CDV25_07295

17. Udp-2,3-Diacylglucosamine Pyrophosphatase (rxn20046_c), EC 3.6.1.54
   H2O + UDP-2,3-bis(3-hydroxytetradecanoyl)glucosamine => 2 H+ + UMP + Lipid X  (cytosol)
   Genes: had:CDV25_01940

18. Udp-2,3-Bis(3-Hydroxytetradecanoyl)Glucosamine:2,3-Bis-(3-Hydroxytetradecanoyl)-Alpha-D-Glucosaminyl-1-Phosphate 2,3-Bis(3-Hydroxytetradecanoyl)-Glucosaminyltransferase (rxn03159_c), EC 2.4.1.182
   UDP-2,3-bis(3-hydroxytetradecanoyl)glucosamine + Lipid X <=> Lipid A disaccharide + UDP  (cytosol)
   Genes: had:CDV25_03805 or bacc:BRDCF_p905

19. Lipid-A 4'-Kinase (rxn27286_c), EC 2.7.1.130
   ATP + Lipid A disaccharide <=> ADP + H+ + Lipid IV(A)  (cytosol)
   Genes: had:CDV25_05995 or paeu:BN889_03330

Genes: camr:CAQ16704_0316, had:CDV25_09525, had:CDV25_03805, bacc:BRDCF_p905, had:CDV25_07475, hor:Hore_18890, hhl:Halha_2401, ssam:E3D00_08840, had:CDV25_09760, wsu:WS0294, had:CDV25_07480, had:CDV25_09250, bhd:BHYOB78_09730, had:CDV25_08535, had:CDV25_05995, paeu:BN889_03330, had:CDV25_07295, had:CDV25_01940, lyj:FKV23_08795, had:CDV25_05425, wsu:WS0059, hcl:NCTC13205_00720